Naphthalene degradation in Geobacillus kaustophilus (strain HTA426)
Subsystem of Path2Models BMID000000140432, a genome-scale metabolic model of Geobacillus kaustophilus (strain HTA426). It holds 2 reactions and 3 genes.
The model assigns no subsystems; reactions are grouped by the KEGG pathway of their KEGG reaction, so a group may be only a fragment of its pathway. Arrows are two-way because the pipeline did not curate directions.

reaction | equation | compartment | EC | gene rule | PMID
MNXR16994_i: 1-hydroxymethylnaphthalene:NAD+ oxidoreductase | H(+) + NADH(2-) + 1-naphthaldehyde <-> (1-naphthyl)methanol + NAD(+) | intracellular | 1.1.1.1 | GK0731 or GK0938 or GK2774 | -
MNXR12173_i: (2-naphthyl)methanol:NAD+ oxidoreductase | H(+) + NADH(2-) + 2-naphthaldehyde <-> (2-naphthyl)methanol + NAD(+) | intracellular | 1.1.1.1, 1.1.1.90 | GK0731 or GK0938 or GK2774 | -

Genes: GK0731, GK0938, GK2774